Coenzyme A biosynthesis in Buttiauxella agrestis ATCC 33320

Class: Cofactor biosynthesis. Proteins placed by automatic annotation (unreviewed entries).

Sub-pathway: CoA from (R)-pantothenate
Step 1 of 5: pantothenate kinase (EC 2.7.1.33). Genes: coaA (GBAG_0081, A0A085GMC3)
  (R)-pantothenate + ATP = (R)-4'-phosphopantothenate + ADP + H(+) [RHEA:16373]
Step 3 of 5: phosphopantothenoylcysteine decarboxylase (EC 4.1.1.36); phosphopantothenate--cysteine ligase (CTP) (EC 6.3.2.5). Genes: dfp (GBAG_4233, A0A085FZ80)
  N-[(R)-4-phosphopantothenoyl]-L-cysteine + H(+) = (R)-4'-phosphopantetheine + CO2 [RHEA:16793]
  (R)-4'-phosphopantothenate + L-cysteine + CTP = N-[(R)-4-phosphopantothenoyl]-L-cysteine + CMP + diphosphate + H(+) [RHEA:19397]
Step 4 of 5: pantetheine-phosphate adenylyltransferase (EC 2.7.7.3). Genes: coaD (GBAG_4238, A0A085FZ85)
  (R)-4'-phosphopantetheine + ATP + H(+) = 3'-dephospho-CoA + diphosphate [RHEA:19801]
Step 5 of 5: dephospho-CoA kinase (EC 2.7.1.24). Genes: coaE (GBAG_0599, A0A085GJT5)
  3'-dephospho-CoA + ATP = ADP + CoA + H(+) [RHEA:18245]
